UMP biosynthesis via de novo pathway in Climacteris rufus

Class: Pyrimidine metabolism. Proteins placed by automatic annotation (unreviewed entries).

Sub-pathway: orotate from (S)-dihydroorotate (quinone route)
Step 1 of 1: dihydroorotate dehydrogenase (quinone) (EC 1.3.5.2). Genes: Dhodh (CLIRUF_R12766, A0A7K6QE49)
  (S)-dihydroorotate + a quinone = orotate + a quinol [RHEA:30187]

Sub-pathway: UMP from orotate
Step 2 of 2: orotidine-5'-phosphate decarboxylase (EC 4.1.1.23); orotate phosphoribosyltransferase (EC 2.4.2.10). Genes: Umps (CLIRUF_R09028, A0A7K6QMS3)
  orotidine 5'-phosphate + H(+) = UMP + CO2 [RHEA:11596]
  orotidine 5'-phosphate + diphosphate = orotate + 5-phospho-alpha-D-ribose 1-diphosphate [RHEA:10380]
